One subsystem of Gut microbiome atlas model msp_1340, a genome-scale metabolic model of unclassified Butyricimonas (metagenomic species pangenome msp_1340): 33 reactions.
The model file names no subsystems; reactions are grouped by the subsystem or pathway that their identifiers have in BiGG, VMH, KEGG or MetaCyc, so a group may be only a fragment of its pathway.

reaction | equation | compartment | EC | gene rule | PMID
5-Aminolevulinate hydro-lyase(adding 5-aminolevulinate and | 2 5-Aminolevulinate → 2 H2O + H+ + Porphobilinogen | cytosol | 4.2.1.24 | - | -
Porphobilinogen ammonia-lyase (polymerizing) | H2O + 4 Porphobilinogen → 4 NH3 + Hydroxymethylbilane | cytosol | 2.5.1.61, 4.3.1.8 | - | -
Hydroxymethylbilane hydro-lyase(cyclizing) | Hydroxymethylbilane ⇌ H2O + UroporphyrinogenIII | cytosol | 4.2.1.75 | - | -
Fe(II):oxygen oxidoreductase | O2 + 4 H+ + 4 Fe2+ → 2 H2O + 4 fe3 | cytosol | 1.16.3.1 | - | -
(S)-4-Amino-5-oxopentanoate 4,5-aminomutase | 5-Aminolevulinate ⇌ L-Glutamate1-semialdehyde | cytosol | 5.4.3.8 | - | -
L-glutamate-semialdehyde: NADP+ | NADPH + H+ + L-Glutamyl-tRNA-Glu ⇌ NADP + L-Glutamate1-semialdehyde + tRNA-Glu | cytosol | 1.2.1.70 | - | -
L-Glutamate:tRNA(Glu) ligase (AMP-forming) | ATP + L-Glutamate + H+ + tRNA-Glu → PPi + AMP + L-Glutamyl-tRNA-Glu | cytosol | 6.1.1.17, 6.1.1.24 | - | -
S-Adenosyl-L-methionine:precorrin-4 C20-methyltransferase | S-Adenosyl-L-methionine + H+ + Precorrin 2 ⇌ S-Adenosyl-homocysteine + Precorrin 3A | cytosol | 2.1.1.130 | - | -
S-Adenosyl-L-methionine:1-precorrin-6Y C5,15-methyltransferase | 2 S-Adenosyl-L-methionine + Precorrin 6B ⇌ CO2 + 2 S-Adenosyl-homocysteine + 2 H+ + Precorrin 8 | cytosol | 2.1.1.132 | - | -
S-Adenosyl-L-methionine:precorrin-3B C17-methyltransferase | S-Adenosyl-L-methionine + Precorrin 3B ⇌ S-Adenosyl-homocysteine + 2 H+ + Precorrin 4 | cytosol | 2.1.1.131 | - | -
S-adenosyl-L-methionine:precorrin-4 C11 methyltransferase | S-Adenosyl-L-methionine + Precorrin 4 ⇌ S-Adenosyl-homocysteine + H+ + Precorrin 5 | cytosol | 2.1.1.133 | - | -
precorrin-3B C17-methyltransferase | S-Adenosyl-L-methionine + Cobalt-precorrin 3 ⇌ S-Adenosyl-homocysteine + H+ + Cobalt-precorrin 4 | cytosol | 2.1.1.131 | - | -
cobalt-precorrin-4 methyltransferase | S-Adenosyl-L-methionine + Cobalt-precorrin 4 ⇌ S-Adenosyl-homocysteine + Cobalt-precorrin 5 | cytosol | 2.1.1.133 | - | -
S-adenosyl-L-methionine:cobalt-factor-II C20-methyltransferase | S-Adenosyl-L-methionine + Cobalt-precorrin 2 ⇌ S-Adenosyl-homocysteine + Cobalt-factor III | cytosol | 2.1.1.151 | - | -
Nicotinate-nucleotide:dimethylbenzimidazole | Nicotinate ribonucleotide + Dimethylbenzimidazole ⇌ H+ + Niacin + alpha-Ribazole 5'-phosphate | cytosol | 2.4.2.21 | - | -
alpha-ribazole 5-phosphate phosphatase | H2O + alpha-Ribazole 5'-phosphate → Phosphate + H+ + alpha-Ribazole | cytosol | 3.1.3.73 | - | -
Adenosylcobalamin 5'-phosphate synthase | alpha-Ribazole + Adenosylcobinamide-GDP ⇌ GMP + Calomide | cytosol | 2.7.8.26 | - | -
cob(I)alamin adenosyltransferase | ATP + Cbl ⇌ Calomide + Triphosphate | cytosol | 2.5.1.17 | - | -
ATP:cob(I)yrinic acid-a,c-diamide Cobeta-adenosyltransferase | Triphosphate + Adenosyl cobyrinate diamide → ATP + Cob(I)yrinate diamide | cytosol | 2.5.1.17 | - | -
ATP:cobinamide Cobeta-adenosyltransferase | Triphosphate + Adenosyl cobinamide → ATP + Cobinamide | cytosol | 2.5.1.17 | - | -
adenosylcobyric acid synthase (glutamine-hydrolysing) | 4 H2O + 4 ATP + 4 L-Glutamine + Adenosyl cobyrinate diamide ⇌ 4 ADP + 4 Phosphate + 4 L-Glutamate + 4 H+ + Adenosylcobyric acid | cytosol | 6.3.5.10 | - | -
rxn06887 | 2 H2O + 2 ATP + 2 L-Glutamine + Hydrogenobyrinate ⇌ 2 ADP + 2 Phosphate + 2 L-Glutamate + 2 H+ + Hydrogenobyrinate diamide | cytosol | 6.3.5.9 | - | -
rxn06979 | 2 H2O + 2 ATP + 2 L-Glutamine + Cobyrinate ⇌ 2 ADP + 2 Phosphate + 2 L-Glutamate + 2 H+ + Cob(II)yrinate diamide | cytosol | 6.3.1.- | - | -
cobaltochelatase | H2O + ATP + Co2+ + Hydrogenobyrinate diamide ⇌ ADP + Phosphate + 2 H+ + Cob(II)yrinate diamide | cytosol | 6.6.1.2 | - | -
adenosylcobyric acid:(R)-1-aminopropan-2-yl phosphate ligase | ATP + (R)-1-Aminopropan-2-yl phosphate + Adenosylcobyric acid ⇌ ADP + Phosphate + 2 H+ + Adenosyl cobinamide phosphate | cytosol | 6.3.1.10 | - | -
Adenosyl cobinamide kinase | ADP + H+ + Adenosyl cobinamide phosphate → ATP + Adenosyl cobinamide | cytosol | 2.7.1.156 | - | -
adenosylcobyric acid:(R)-1-aminopropan-2-ol ligase (ADP-forming) | ADP + Phosphate + H+ + Adenosyl cobinamide → ATP + 1-Aminopropan-2-ol + Adenosylcobyric acid | cytosol | 6.3.1.10 | - | -
Adenosyl cobinamide phosphate guanyltransferase | GTP + H+ + Adenosyl cobinamide phosphate ⇌ PPi + Adenosylcobinamide-GDP | cytosol | 2.7.7.62 | - | -
rxn04413 | GDP + H+ + Adenosyl cobinamide phosphate → GTP + Adenosyl cobinamide | cytosol | 2.7.1.156 | - | -
sirohydrochlorin cobalt-lyase | Cobalt-precorrin 2 → 2 H+ + Co2+ + Sirohydrochlorin | cytosol | 4.99.1.3 | - | -
L-threonine-O-3-phosphate carboxy-lyase | H+ + L-Threonine phosphate → CO2 + (R)-1-Aminopropan-2-yl phosphate | cytosol | 4.1.1.81 | - | -
coproporphyrinogen-III:S-adenosyl-L-methionine | 2 S-Adenosyl-L-methionine + CoproporphyrinogenIII ⇌ 2 CO2 + 2 L-Methionine + ProtoporphyrinogenIX + 2 5'-Deoxyadenosine | cytosol | 1.3.99.22 | - | -
rxn07586 | H+ + Acetaldehyde + Cobalt-precorrin 5B → H2O + Cobalt-precorrin 5 | cytosol | 3.7.1.12 | - | -

Subsystem: Porphyrin and chlorophyll metabolism